Pentose phosphate pathway - Tenacibaculum todarodis
KEGG pathway ten00030
Organism: Tenacibaculum todarodis (Prokaryotes > Bacteria > Bacteroidota > Tenacibaculum)
The steps and any description are KEGG's general ones. This genome's genes are matched to them by orthology.
Only part of this genome's gene assignments is listed here.
Class: Metabolism > Carbohydrate metabolism

[Pentose phosphate pathway, non-oxidative phase, fructose-6P => ribose-5P (module M00007, complete in this genome)]
(1) D-Fructose 6-phosphate + D-Glyceraldehyde 3-phosphate <=> D-Erythrose 4-phosphate + D-Xylulose 5-phosphate (R01067, EC 2.2.1.1). Catalysed by transketolase: LPB136_03890, LPB136_04110.
(2) D-Erythrose 4-phosphate + D-Fructose 6-phosphate <=> Sedoheptulose 7-phosphate + D-Glyceraldehyde 3-phosphate. Sedoheptulose 7-phosphate + D-Glyceraldehyde 3-phosphate <=> D-Erythrose 4-phosphate + D-Fructose 6-phosphate (R08575, EC 2.2.1.2). Catalysed by transaldolase: LPB136_02280.
(3) Sedoheptulose 7-phosphate + D-Glyceraldehyde 3-phosphate <=> D-Ribose 5-phosphate + D-Xylulose 5-phosphate (R01641, EC 2.2.1.1). Catalysed by transketolase: LPB136_03890, LPB136_04110.
(4) D-Xylulose 5-phosphate <=> D-Ribulose 5-phosphate. D-Ribulose 5-phosphate <=> D-Xylulose 5-phosphate (R01529, EC 5.1.3.1). Catalysed by ribulose-phosphate 3-epimerase: LPB136_07665.
(5) D-Ribulose 5-phosphate <=> D-Ribose 5-phosphate. D-Ribose 5-phosphate <=> D-Ribulose 5-phosphate (R01056, EC 5.3.1.6). Catalysed by ribose 5-phosphate isomerase B: LPB136_10740.

[Pentose phosphate pathway (Pentose phosphate cycle) (module M00004, partly present)]
(1) beta-D-Glucose 6-phosphate => D-Glucono-1,5-lactone 6-phosphate. Reaction R02736 or R10907.
(2) D-Glucono-1,5-lactone 6-phosphate => 6-Phospho-D-gluconate. Reaction R02035.
(3) 6-Phospho-D-gluconate => D-Ribulose 5-phosphate. 6-Phospho-D-gluconate + NADP+ <=> D-Ribulose 5-phosphate + CO2 + NADPH + H+ (R01528, EC 1.1.1.44). Catalysed by 6-phosphogluconate dehydrogenase: LPB136_03125. Alternatively: 6-Phospho-D-gluconate + NAD+ <=> D-Ribulose 5-phosphate + CO2 + NADH + H+ (R10221, EC 1.1.1.343). Catalysed by 6-phosphogluconate dehydrogenase: LPB136_03125.
(4) D-Ribulose 5-phosphate <=> D-Xylulose 5-phosphate. Reaction R01529 (LPB136_07665), as in step 4 of module M00007.
(5) From the product of step 3: D-Ribulose 5-phosphate <=> D-Ribose 5-phosphate. Reaction R01056 (LPB136_10740), as in step 5 of module M00007.
(6) D-Ribose 5-phosphate + D-Xylulose 5-phosphate <=> Sedoheptulose 7-phosphate + D-Glyceraldehyde 3-phosphate. Reaction R01641 (LPB136_03890, LPB136_04110), as in step 3 of module M00007.
(7) Sedoheptulose 7-phosphate + D-Glyceraldehyde 3-phosphate <=> D-Erythrose 4-phosphate + D-Fructose 6-phosphate. Reaction R08575 (LPB136_02280), as in step 2 of module M00007.
(8) D-Erythrose 4-phosphate + D-Xylulose 5-phosphate <=> D-Fructose 6-phosphate + D-Glyceraldehyde 3-phosphate. Reaction R01067 (LPB136_03890, LPB136_04110), as in step 1 of module M00007.
(9) D-Fructose 6-phosphate <=> alpha-D-Glucose 6-phosphate. alpha-D-Glucose 6-phosphate <=> D-Fructose 6-phosphate (R13199, EC 5.3.1.9). Catalysed by glucose-6-phosphate isomerase: LPB136_09980.
(10) alpha-D-Glucose 6-phosphate <=> beta-D-Glucose 6-phosphate (R02739, EC 5.3.1.9). Catalysed by glucose-6-phosphate isomerase: LPB136_09980.

[Formaldehyde assimilation, ribulose monophosphate pathway (module M00345, partly present)]
(1) D-Ribulose 5-phosphate + Formaldehyde <=> D-arabino-Hex-3-ulose 6-phosphate. Reaction R05338.
(2) D-arabino-Hex-3-ulose 6-phosphate <=> D-Fructose 6-phosphate. Reaction R05339.
(3) D-Fructose 6-phosphate => D-Fructose 1,6-bisphosphate. ATP + D-Fructose 6-phosphate <=> ADP + D-Fructose 1,6-bisphosphate (R00756, EC 2.7.1.11). Catalysed by 6-phosphofructokinase 1: LPB136_06010.
(4) D-Fructose 1,6-bisphosphate <=> D-Glyceraldehyde 3-phosphate. D-Fructose 1,6-bisphosphate <=> Glycerone phosphate + D-Glyceraldehyde 3-phosphate (R01068, EC 4.1.2.13). Catalysed by fructose-bisphosphate aldolase, class II: LPB136_13020.

[Further reactions]
- D-Ribose 5-phosphate <=> 5-Phospho-alpha-D-ribose 1-diphosphate. ATP + D-Ribose 5-phosphate <=> AMP + 5-Phospho-alpha-D-ribose 1-diphosphate (R01049, EC 2.7.6.1). Catalysed by ribose-phosphate pyrophosphokinase: LPB136_09910.
- 2-Dehydro-3-deoxy-D-gluconate => 2-Dehydro-3-deoxy-6-phospho-D-gluconate. ATP + 2-Dehydro-3-deoxy-D-gluconate <=> ADP + 2-Dehydro-3-deoxy-6-phospho-D-gluconate (R01541, EC 2.7.1.45). Catalysed by 2-dehydro-3-deoxygluconokinase: LPB136_01700.
- D-Fructose 1,6-bisphosphate => D-Fructose 6-phosphate. D-Fructose 1,6-bisphosphate + H2O <=> D-Fructose 6-phosphate + Orthophosphate (R00762, EC 3.1.3.11). Catalysed by fructose-1,6-bisphosphatase I: LPB136_10165.
- alpha-D-Glucose 6-phosphate <=> beta-D-Fructose 6-phosphate (R02740, EC 5.3.1.9). Catalysed by glucose-6-phosphate isomerase: LPB136_09980.
- alpha-D-Ribose 1-phosphate <=> D-Ribose 5-phosphate (R01057, EC 5.4.2.2). Catalysed by phosphoglucomutase: LPB136_02975.
- 2-Deoxy-D-ribose 5-phosphate <=> D-Glyceraldehyde 3-phosphate. 2-Deoxy-D-ribose 5-phosphate <=> D-Glyceraldehyde 3-phosphate + Acetaldehyde (R01066, EC 4.1.2.4). Catalysed by deoxyribose-phosphate aldolase: LPB136_09370.

[Modules complete in this genome]
- PRPP biosynthesis, ribose-5P => PRPP (M00005)
- Pentose phosphate pathway, non-oxidative phase, fructose-6P => ribose-5P (M00007)
